Photosynthesis > photophosphorylation > photosystem II > repair and reassembly cycle > assembly factor (HHL1)
Brassica oleracea, MapMan bin assignment (PLAZA 5.0)

Identifier: 1.1.1.4.6
Parent bin: Photosynthesis > photophosphorylation > photosystem II > repair and reassembly cycle

Genes assigned to this bin (2):
- BolC6t38945H
- BolC6t39193H
